A KEGG organism pathway
Organism: Salinivirga cyanobacteriivorans (Prokaryotes > Bacteria > Bacteroidota > Salinivirga)
Projected from a reference pathway through KEGG orthologs, so not all of it need apply to this organism.

## Reaction sequence 1
1. 5-Phospho-alpha-D-ribose 1-diphosphate <=> 1-(5-Phospho-D-ribosyl)-ATP. 1-(5-Phospho-D-ribosyl)-ATP + Diphosphate <=> ATP + 5-Phospho-alpha-D-ribose 1-diphosphate (R01071, EC 2.4.2.17). Catalysed by ATP phosphoribosyltransferase: hisG (L21SP5_01740).
2. 1-(5-Phospho-D-ribosyl)-ATP => Phosphoribosyl-AMP. 1-(5-Phospho-D-ribosyl)-ATP + H2O <=> Phosphoribosyl-AMP + Diphosphate (R04035, EC 3.6.1.31). Catalysed by phosphoribosyl-AMP cyclohydrolase / phosphoribosyl-ATP pyrophosphohydrolase: hisE (L21SP5_01747).
3. Phosphoribosyl-AMP => 5-(5-Phospho-D-ribosylaminoformimino)-1-(5-phosphoribosyl)-imidazole-4-carboxamide. Phosphoribosyl-AMP + H2O <=> 5-(5-Phospho-D-ribosylaminoformimino)-1-(5-phosphoribosyl)-imidazole-4-carboxamide (R04037, EC 3.5.4.19). Catalysed by phosphoribosyl-AMP cyclohydrolase / phosphoribosyl-ATP pyrophosphohydrolase: hisE.
4. 5-(5-Phospho-D-ribosylaminoformimino)-1-(5-phosphoribosyl)-imidazole-4-carboxamide <=> N-(5'-Phospho-D-1'-ribulosylformimino)-5-amino-1-(5''-phospho-D-ribosyl)-4-imidazolecarboxamide (R04640, EC 5.3.1.16). Catalysed by phosphoribosylformimino-5-aminoimidazole carboxamide ribotide isomerase: hisA (L21SP5_01745).
5. N-(5'-Phospho-D-1'-ribulosylformimino)-5-amino-1-(5''-phospho-D-ribosyl)-4-imidazolecarboxamide => D-erythro-1-(Imidazol-4-yl)glycerol 3-phosphate. N-(5'-Phospho-D-1'-ribulosylformimino)-5-amino-1-(5''-phospho-D-ribosyl)-4-imidazolecarboxamide + L-Glutamine <=> D-erythro-1-(Imidazol-4-yl)glycerol 3-phosphate + 1-(5'-Phosphoribosyl)-5-amino-4-imidazolecarboxamide + L-Glutamate (R04558, EC 4.3.2.10). Catalysed by imidazole glycerol-phosphate synthase subunit HisF: hisF (L21SP5_01746); imidazole glycerol-phosphate synthase subunit HisH: hisH2 (L21SP5_01744).
6. D-erythro-1-(Imidazol-4-yl)glycerol 3-phosphate => 3-(Imidazol-4-yl)-2-oxopropyl phosphate. D-erythro-1-(Imidazol-4-yl)glycerol 3-phosphate <=> 3-(Imidazol-4-yl)-2-oxopropyl phosphate + H2O (R03457, EC 4.2.1.19). Catalysed by imidazoleglycerol-phosphate dehydratase / histidinol-phosphatase: hisB (L21SP5_01743).
7. 3-(Imidazol-4-yl)-2-oxopropyl phosphate <=> L-Histidinol phosphate. L-Histidinol phosphate + 2-Oxoglutarate <=> 3-(Imidazol-4-yl)-2-oxopropyl phosphate + L-Glutamate (R03243, EC 2.6.1.9). Catalysed by histidinol-phosphate aminotransferase: hisC (L21SP5_01742).
8. L-Histidinol phosphate => L-Histidinol. L-Histidinol phosphate + H2O <=> L-Histidinol + Orthophosphate (R03013, EC 3.1.3.15). Catalysed by imidazoleglycerol-phosphate dehydratase / histidinol-phosphatase: hisB.
9. L-Histidinol => L-Histidinal. L-Histidinol + NAD+ <=> L-Histidinal + NADH + H+ (R03012, EC 1.1.1.23). Catalysed by histidinol dehydrogenase: hisD (L21SP5_01741).
10. L-Histidinal => L-Histidine. L-Histidinal + H2O + NAD+ <=> L-Histidine + NADH + H+ (R01163, EC 1.1.1.23). Catalysed by histidinol dehydrogenase: hisD.

## Reaction sequence 2 (genes listed for only part of it)
1. L-Histidine => Urocanate. L-Histidine <=> Urocanate + Ammonia (R01168, EC 4.3.1.3). Catalysed by histidine ammonia-lyase: hutH_2 (L21SP5_03472), hutH_1 (L21SP5_01683).
2. Urocanate => 4-Imidazolone-5-propanoate. 4-Imidazolone-5-propanoate <=> Urocanate + H2O (R02914, EC 4.2.1.49). Catalysed by urocanate hydratase: hutU (L21SP5_03545).
3. 4-Imidazolone-5-propanoate => N-Formimino-L-glutamate. 4-Imidazolone-5-propanoate + H2O <=> N-Formimino-L-glutamate (R02288, EC 3.5.2.7). Catalysed by imidazolonepropionase: hutI (L21SP5_03904).
4. N-Formimino-L-glutamate => N-Formyl-L-glutamate. Reaction R02286. No gene is listed for this step.
5. N-Formyl-L-glutamate => L-Glutamate. Reaction R00525. No gene is listed for this step.
Alternative to steps 4-5: N-Formimino-L-glutamate <=> L-Glutamate. 5-Formiminotetrahydrofolate + L-Glutamate <=> Tetrahydrofolate + N-Formimino-L-glutamate (R02287, EC 2.1.2.5). Catalysed by glutamate formiminotransferase / formiminotetrahydrofolate cyclodeaminase: fchA (L21SP5_03905).

## Further reactions
L-Histidine => Hercynine. L-Histidine + 3 S-Adenosyl-L-methionine + H+ <=> Hercynine + 3 S-Adenosyl-L-homocysteine (R01169, EC 2.1.1.44). Catalysed by L-histidine Nalpha-methyltransferase: egtD (L21SP5_03706).
Imidazole-4-acetaldehyde => Imidazole-4-acetate. Imidazole-4-acetaldehyde + NAD+ + H2O <=> Imidazole-4-acetate + NADH + H+ (R04065, EC 1.2.1.3). Catalysed by aldehyde dehydrogenase (NAD+): alkH (L21SP5_00048).

This pathway is Histidine metabolism - Salinivirga cyanobacteriivorans.
KEGG pathway blq00340
Class: Metabolism > Amino acid metabolism

## Modules complete in this genome
Histidine biosynthesis, PRPP => histidine (M00026)
Histidine degradation, histidine => N-formiminoglutamate => glutamate (M00045)
Ergothioneine anaerobic biosynthesis, histidine => ergothioneine (M01063)
